Lipopolysaccharide biosynthesis in Arcobacter nitrofigilis DSM 7299

Class: Bacterial outer membrane biogenesis. Proteins placed by automatic annotation (unreviewed entries).

Member: 3-deoxy-8-phosphooctulonate synthase (EC 2.5.1.55). Genes: Arnit_2289 (D5V0X8)
  D-arabinose 5-phosphate + phosphoenolpyruvate + H2O = 3-deoxy-alpha-D-manno-2-octulosonate-8-phosphate + phosphate [RHEA:14053]
